FMN biosynthesis in Rhizobium chutanense

Class: Cofactor biosynthesis. Proteins placed by automatic annotation (unreviewed entries).

Sub-pathway: FMN from riboflavin (ATP route)
Step 1 of 1: riboflavin kinase (EC 2.7.1.26); FAD synthase (EC 2.7.7.2). Genes: CO666_23490 (A0A2A6J7M3)
  riboflavin + ATP = FMN + ADP + H(+) [RHEA:14357]
  FMN + ATP + H(+) = FAD + diphosphate [RHEA:17237]
